Organism: Paraburkholderia atlantica. Proteins placed by automatic annotation (unreviewed entries).

Sub-pathway: acetoacetate and fumarate from L-phenylalanine
Step 1 of 6: phenylalanine 4-monooxygenase (EC 1.14.16.1). Genes: HDG40_006371 (A0A6I1PR80)
  (6R)-L-erythro-5,6,7,8-tetrahydrobiopterin + L-phenylalanine + O2 = (4aS,6R)-4a-hydroxy-L-erythro-5,6,7,8-tetrahydrobiopterin + L-tyrosine [RHEA:20273]
Step 4 of 6: homogentisate 1,2-dioxygenase (EC 1.13.11.5). Genes: hmgA (HDG40_004740, A0A7W8V7Y8)
  homogentisate + O2 = 4-maleylacetoacetate + H(+) [RHEA:15449]

Not placed at a step:
Other members. Genes: HDG40_002279 (A0A7W8V604), HDG40_004739 (A0A7W8V8B9)

Pathway: L-phenylalanine degradation (amino-acid degradation) in Paraburkholderia atlantica.
